putrescine biosynthesis III

Organism: Medicago truncatula
Source: MtruncatulaCyc table of 20230103 (computationally predicted pathway/genome database)

Identifier: PWY-46
Synonyms: ODC pathway
Pathway class: Putrescine Biosynthesis
Part of: superpathway of polyamine biosynthesis II
Linked pathways: putrescine -> spermidine biosynthesis I
Evidence in the reference record: experimental

Summary (from the reference record of this pathway):
General Backround The polyamines (the most common of which are putrescine, spermidine, and spermine) are a group of positively charged organic polycations that are involved in many biological processes, including binding to nucleic acids, stabilizing membranes, and stimulating several enzymes [PMID 3157043, 4873311, 1409623, 2185470]. While it is clear that polyamines are essential for normal cell growth, we still do not fully understand their specific molecular functions in vivo [PMID 3157043]. putrescine and spermidine are found in all life forms, and spermine is found mostly in eukaryotes. putrescine can be formed either directly from L-ornithine by ornithine decarboxylase (ODC) (see putrescine biosynthesis III) or indirectly from L-arginine by arginine decarboxylase (ADC) (see putrescine biosynthesis I and putrescine biosynthesis II). While the ODC pathway was considered the only mammalian pathway for polyamine biosynthesis, recently the presence of the ADC pathway in mammals has been demonstrated [PMID 11804860, 14738999]. In higher plants the presence of both pathways has been known for some time [PMID 11537482]. In bacteria, both pathways are common, and are often found side by side in the same organism [PMID 3157043]. About This Pathway In the ODC pathway putrescine is generated in a single reaction from L-ornithine by the enzyme ornithine decarboxylase. L-ornithine can be decarboxylated into putrescine for two purposes - either anabolically, for the generation of putrescine as a polyamine on its own, or as a precursor of spermidine, or catabolically, as a carbon and nitrogen source. Catabolic L-ornithine degradation is illustrated in the pathway superpathway of ornithine degradation. Enteric bacteria possess two forms of ornithine decarboxylase, a biosynthetic (or constitutive) form (for example, ornithine decarboxylase, biosynthetic), apparently present in all strains of Escherichia coli, and a biodegradative (or inducible) form (for example, ornithine decarboxylase, degradative), which is present in only some strains of Escherichia coli [PMID 3157043, 1939141]. Other organisms, such as Pseudomonas aeruginosa appear to have only a single ornithine decarboxylase, which is regulated in a complex manner to ensure proper expression for both polyamine biosynthesis and catabolism. Biosynthetic ornithine decarboxylase is inhibited by both putrescine and spermidine, and is activated by GTP and other nucleotides [PMID 4370496]. A synthetic compound, difluoromethylornithine, is a very potent mechanism-based (suicide) irreversible inhibitor of most ornithine decarboxylases, which has attracted much attention [PMID 6421528]. Interestingly, the Escherichia coli K-12 enzyme is completely immune to this inhibitor [PMID 6800359]. The formation of putrescine by the catalytic action of ornithine decarboxylase in Saccharomyces cerevisiae has been determined utilizing null mutants of the encoding gene (Δspe1) which are unable to grow but can be rescued by addition of polyamines to the growth medium [PMID 7929015, 7492339]. The regulation of the ornithine decarboxylase activity in yeast has been proposed to occur via an antizyme-like mechanism which controls the degradation of the enzyme [PMID 11535806].

Steps:
1. H2O + L-arginine => urea + L-ornithine (EC 3.5.3.1; ARGINASE-RXN)
   enzyme: arginase, encoded by MtrunA17_Chr4g0008751, MtrunA17_Chr4g0011481, MtrunA17_Chr4g0011501, MtrunA17_Chr6g0468981
2. L-ornithine + H+ => putrescine + CO2 (EC 4.1.1.17; ORNDECARBOX-RXN)
   enzyme: ornithine decarboxylase, encoded by MtrunA17_Chr3g0143501, MtrunA17_Chr3g0143511, MtrunA17_Chr3g0143521

Genes (7): MtrunA17_Chr4g0008751, MtrunA17_Chr4g0011481, MtrunA17_Chr4g0011501, MtrunA17_Chr6g0468981, MtrunA17_Chr3g0143501, MtrunA17_Chr3g0143511, MtrunA17_Chr3g0143521
